Siroheme biosynthesis in Acidianus brierleyi

Class: Porphyrin-containing compound metabolism. Proteins placed by automatic annotation (unreviewed entries).

Sub-pathway: sirohydrochlorin from precorrin-2
Step 1 of 1: precorrin-2 dehydrogenase (EC 1.3.1.76). Genes: DFR85_06705 (A0A2U9IE70)
  precorrin-2 + NAD(+) = sirohydrochlorin + NADH + 2 H(+) [RHEA:15613]
